Sobic.002G071600 targets (part 2 of 3)
Sorghum bicolor, PlantRegMap

Method: promoter scan with the factor's binding motif, no further support

Genes with the motif in their promoter, continued:
Sobic.003G062900, Sobic.003G063100, Sobic.003G063500, Sobic.003G063600, Sobic.003G064800, Sobic.003G065700, Sobic.003G066100, Sobic.003G066400, Sobic.003G066600, Sobic.003G066900, Sobic.003G067100, Sobic.003G067800, Sobic.003G068150, Sobic.003G068200, Sobic.003G069601, Sobic.003G069950, Sobic.003G070300, Sobic.003G070500, Sobic.003G072200, Sobic.003G072566, Sobic.003G072700, Sobic.003G073620, Sobic.003G073700, Sobic.003G073800, Sobic.003G076700,
Sobic.003G079750, Sobic.003G080800, Sobic.003G084900, Sobic.003G086900, Sobic.003G087400, Sobic.003G088100, Sobic.003G089400, Sobic.003G090100, Sobic.003G090500, Sobic.003G090650, Sobic.003G090700, Sobic.003G091200, Sobic.003G091500, Sobic.003G091550, Sobic.003G093100, Sobic.003G093900, Sobic.003G095800, Sobic.003G096600, Sobic.003G097400, Sobic.003G097500, Sobic.003G099400, Sobic.003G099900, Sobic.003G100200, Sobic.003G100400, Sobic.003G101400,
Sobic.003G102000, Sobic.003G102100, Sobic.003G104000, Sobic.003G104100, Sobic.003G105101, Sobic.003G105700, Sobic.003G106600, Sobic.003G107000, Sobic.003G109000, Sobic.003G109300, Sobic.003G109766, Sobic.003G109832, Sobic.003G110866, Sobic.003G110932, Sobic.003G112001, Sobic.003G112800, Sobic.003G115200, Sobic.003G116300, Sobic.003G118800, Sobic.003G121900, Sobic.003G123800, Sobic.003G123900, Sobic.003G124000, Sobic.003G124600, Sobic.003G125701,
Sobic.003G126100, Sobic.003G126600, Sobic.003G127300, Sobic.003G127400, Sobic.003G131100, Sobic.003G131200, Sobic.003G132050, Sobic.003G132100, Sobic.003G132700, Sobic.003G133201, Sobic.003G133800, Sobic.003G134700, Sobic.003G134800, Sobic.003G136301, Sobic.003G137300, Sobic.003G137700, Sobic.003G137766, Sobic.003G137900, Sobic.003G138200, Sobic.003G138600, Sobic.003G139400, Sobic.003G139600, Sobic.003G140000, Sobic.003G140900, Sobic.003G142100,
Sobic.003G143600, Sobic.003G144950, Sobic.003G145500, Sobic.003G145600, Sobic.003G146400, Sobic.003G146600, Sobic.003G146800, Sobic.003G148900, Sobic.003G150000, Sobic.003G151900, Sobic.003G152050, Sobic.003G154600, Sobic.003G154800, Sobic.003G155300, Sobic.003G156600, Sobic.003G159200, Sobic.003G159500, Sobic.003G163100, Sobic.003G163900, Sobic.003G164600, Sobic.003G165401, Sobic.003G167825, Sobic.003G169800, Sobic.003G170366, Sobic.003G171300,
Sobic.003G174100, Sobic.003G175950, Sobic.003G176600, Sobic.003G178200, Sobic.003G178800, Sobic.003G179100, Sobic.003G179700, Sobic.003G180200, Sobic.003G180600, Sobic.003G181000, Sobic.003G181900, Sobic.003G182501, Sobic.003G182800, Sobic.003G182901, Sobic.003G183100, Sobic.003G183200, Sobic.003G185900, Sobic.003G186200, Sobic.003G187500, Sobic.003G189000, Sobic.003G189100, Sobic.003G189800, Sobic.003G190000, Sobic.003G190200, Sobic.003G192900,
Sobic.003G194100, Sobic.003G195000, Sobic.003G195400, Sobic.003G198701, Sobic.003G199900, Sobic.003G200400, Sobic.003G201850, Sobic.003G202100, Sobic.003G203200, Sobic.003G203500, Sobic.003G206900, Sobic.003G207200, Sobic.003G208700, Sobic.003G208900, Sobic.003G209000, Sobic.003G210000, Sobic.003G211266, Sobic.003G211800, Sobic.003G211900, Sobic.003G212700, Sobic.003G213600, Sobic.003G213700, Sobic.003G213800, Sobic.003G214300, Sobic.003G215300,
Sobic.003G216232, Sobic.003G217100, Sobic.003G217632, Sobic.003G218000, Sobic.003G218200, Sobic.003G219700, Sobic.003G220000, Sobic.003G221900, Sobic.003G222000, Sobic.003G222800, Sobic.003G223600, Sobic.003G224200, Sobic.003G224300, Sobic.003G224400, Sobic.003G225600, Sobic.003G227600, Sobic.003G230300, Sobic.003G230500, Sobic.003G231100, Sobic.003G232332, Sobic.003G233100, Sobic.003G233400, Sobic.003G233700, Sobic.003G235200, Sobic.003G235800,
Sobic.003G236200, Sobic.003G236501, Sobic.003G237201, Sobic.003G237700, Sobic.003G238000, Sobic.003G238400, Sobic.003G242300, Sobic.003G242500, Sobic.003G243000, Sobic.003G243200, Sobic.003G243900, Sobic.003G244300, Sobic.003G245000, Sobic.003G245101, Sobic.003G245201, Sobic.003G247700, Sobic.003G247800, Sobic.003G247900, Sobic.003G248901, Sobic.003G250900, Sobic.003G252000, Sobic.003G253200, Sobic.003G253400, Sobic.003G253500, Sobic.003G254400,
Sobic.003G254500, Sobic.003G254850, Sobic.003G256800, Sobic.003G256900, Sobic.003G257400, Sobic.003G261400, Sobic.003G262650, Sobic.003G262700, Sobic.003G263001, Sobic.003G263300, Sobic.003G264000, Sobic.003G266200, Sobic.003G266300, Sobic.003G267200, Sobic.003G268700, Sobic.003G270300, Sobic.003G271900, Sobic.003G274000, Sobic.003G275501, Sobic.003G276400, Sobic.003G276500, Sobic.003G276800, Sobic.003G277600, Sobic.003G279900, Sobic.003G281000,
Sobic.003G281900, Sobic.003G282600, Sobic.003G283000, Sobic.003G283750, Sobic.003G283900, Sobic.003G284000, Sobic.003G284600, Sobic.003G285000, Sobic.003G285101, Sobic.003G286800, Sobic.003G287100, Sobic.003G287800, Sobic.003G288500, Sobic.003G288600, Sobic.003G289000, Sobic.003G290800, Sobic.003G291000, Sobic.003G291050, Sobic.003G291300, Sobic.003G291600, Sobic.003G292200, Sobic.003G292932, Sobic.003G296700, Sobic.003G297300, Sobic.003G297700,
Sobic.003G300000, Sobic.003G304700, Sobic.003G307600, Sobic.003G307801, Sobic.003G307900, Sobic.003G311200, Sobic.003G311600, Sobic.003G312000, Sobic.003G313100, Sobic.003G314500, Sobic.003G315332, Sobic.003G316400, Sobic.003G319400, Sobic.003G320300, Sobic.003G322300, Sobic.003G323000, Sobic.003G323201, Sobic.003G324300, Sobic.003G325000, Sobic.003G325100, Sobic.003G326500, Sobic.003G330400, Sobic.003G331800, Sobic.003G333000, Sobic.003G335200,
Sobic.003G337500, Sobic.003G338500, Sobic.003G338600, Sobic.003G338966, Sobic.003G339700, Sobic.003G342000, Sobic.003G343700, Sobic.003G345600, Sobic.003G347520, Sobic.003G347560, Sobic.003G349900, Sobic.003G350900, Sobic.003G351300, Sobic.003G352400, Sobic.003G354850, Sobic.003G355000, Sobic.003G356000, Sobic.003G356800, Sobic.003G356850, Sobic.003G359000, Sobic.003G361000, Sobic.003G361600, Sobic.003G362400, Sobic.003G362500, Sobic.003G363700,
Sobic.003G363800, Sobic.003G365900, Sobic.003G366300, Sobic.003G368800, Sobic.003G369066, Sobic.003G369100, Sobic.003G372100, Sobic.003G373050, Sobic.003G376800, Sobic.003G377100, Sobic.003G378201, Sobic.003G380800, Sobic.003G382000, Sobic.003G382500, Sobic.003G384750, Sobic.003G388150, Sobic.003G388201, Sobic.003G388500, Sobic.003G390000, Sobic.003G390100, Sobic.003G392600, Sobic.003G394801, Sobic.003G396800, Sobic.003G402900, Sobic.003G403300,
Sobic.003G404800, Sobic.003G405300, Sobic.003G406060, Sobic.003G406500, Sobic.003G407600, Sobic.003G409700, Sobic.003G413000, Sobic.003G413500, Sobic.003G414200, Sobic.003G417900, Sobic.003G418600, Sobic.003G419100, Sobic.003G419800, Sobic.003G420000, Sobic.003G421700, Sobic.003G422300, Sobic.003G423000, Sobic.003G423100, Sobic.003G423300, Sobic.003G426600, Sobic.003G426800, Sobic.003G428700, Sobic.003G429000, Sobic.003G430900, Sobic.003G431200,
Sobic.003G432200, Sobic.003G432800, Sobic.003G433000, Sobic.003G433600, Sobic.003G436100, Sobic.003G436200, Sobic.003G436300, Sobic.003G437500, Sobic.003G438500, Sobic.003G438700, Sobic.003G438900, Sobic.003G439200, Sobic.003G439501, Sobic.003G439700, Sobic.003G440500, Sobic.003G440600, Sobic.003G441400, Sobic.003G442400, Sobic.003G442700, Sobic.003G443900, Sobic.004G000900, Sobic.004G001700, Sobic.004G002000, Sobic.004G002100, Sobic.004G003000,
Sobic.004G003401, Sobic.004G005100, Sobic.004G006200, Sobic.004G006300, Sobic.004G007100, Sobic.004G008600, Sobic.004G009000, Sobic.004G009100, Sobic.004G012800, Sobic.004G013800, Sobic.004G014200, Sobic.004G014300, Sobic.004G015550, Sobic.004G015600, Sobic.004G016700, Sobic.004G019200, Sobic.004G020401, Sobic.004G020700, Sobic.004G021200, Sobic.004G021700, Sobic.004G022000, Sobic.004G022100, Sobic.004G022200, Sobic.004G022600, Sobic.004G023400,
Sobic.004G023500, Sobic.004G023600, Sobic.004G024300, Sobic.004G024350, Sobic.004G024800, Sobic.004G025100, Sobic.004G025300, Sobic.004G025700, Sobic.004G026200, Sobic.004G026500, Sobic.004G026900, Sobic.004G027100, Sobic.004G027300, Sobic.004G027700, Sobic.004G027800, Sobic.004G028100, Sobic.004G028900, Sobic.004G031200, Sobic.004G031300, Sobic.004G031800, Sobic.004G032800, Sobic.004G034300, Sobic.004G034900, Sobic.004G035300, Sobic.004G035750,
Sobic.004G035800, Sobic.004G039900, Sobic.004G040200, Sobic.004G040350, Sobic.004G040400, Sobic.004G041500, Sobic.004G042100, Sobic.004G042501, Sobic.004G042600, Sobic.004G042700, Sobic.004G043301, Sobic.004G043500, Sobic.004G044401, Sobic.004G045300, Sobic.004G046300, Sobic.004G046600, Sobic.004G047800, Sobic.004G050200, Sobic.004G050300, Sobic.004G050400, Sobic.004G050800, Sobic.004G051100, Sobic.004G051133, Sobic.004G052600, Sobic.004G052700,
Sobic.004G052900, Sobic.004G054100, Sobic.004G054900, Sobic.004G055500, Sobic.004G055901, Sobic.004G056100, Sobic.004G057000, Sobic.004G057800, Sobic.004G059200, Sobic.004G059300, Sobic.004G061400, Sobic.004G062900, Sobic.004G066100, Sobic.004G066700, Sobic.004G067300, Sobic.004G068100, Sobic.004G068600, Sobic.004G069700, Sobic.004G069850, Sobic.004G071050, Sobic.004G071100, Sobic.004G071500, Sobic.004G072200, Sobic.004G073166, Sobic.004G073232,
Sobic.004G074200, Sobic.004G075200, Sobic.004G075550, Sobic.004G075800, Sobic.004G075900, Sobic.004G077000, Sobic.004G077200, Sobic.004G077600, Sobic.004G077800, Sobic.004G077900, Sobic.004G078400, Sobic.004G078700, Sobic.004G080901, Sobic.004G081701, Sobic.004G081800, Sobic.004G082151, Sobic.004G082500, Sobic.004G082600, Sobic.004G082700, Sobic.004G083250, Sobic.004G084300, Sobic.004G085900, Sobic.004G086150, Sobic.004G086300, Sobic.004G087600,
Sobic.004G088600, Sobic.004G088700, Sobic.004G088800, Sobic.004G088900, Sobic.004G089000, Sobic.004G089100, Sobic.004G089901, Sobic.004G090300, Sobic.004G090900, Sobic.004G091401, Sobic.004G091700, Sobic.004G092100, Sobic.004G092350, Sobic.004G093300, Sobic.004G093400, Sobic.004G094200, Sobic.004G094600, Sobic.004G095300, Sobic.004G097500, Sobic.004G098400, Sobic.004G101300, Sobic.004G102100, Sobic.004G102750, Sobic.004G102800, Sobic.004G103600,
Sobic.004G103800, Sobic.004G104000, Sobic.004G104200, Sobic.004G104300, Sobic.004G105800, Sobic.004G106200, Sobic.004G106900, Sobic.004G107600, Sobic.004G108001, Sobic.004G108100, Sobic.004G109600, Sobic.004G109900, Sobic.004G111500, Sobic.004G111600, Sobic.004G111650, Sobic.004G112900, Sobic.004G113400, Sobic.004G114500, Sobic.004G115350, Sobic.004G116300, Sobic.004G116900, Sobic.004G117000, Sobic.004G117900, Sobic.004G119200, Sobic.004G120500,
Sobic.004G123400, Sobic.004G127300, Sobic.004G127350, Sobic.004G127700, Sobic.004G129300, Sobic.004G130700, Sobic.004G131040, Sobic.004G131800, Sobic.004G132700, Sobic.004G133000, Sobic.004G133100, Sobic.004G133900, Sobic.004G135000, Sobic.004G135200, Sobic.004G136701, Sobic.004G137500, Sobic.004G137801, Sobic.004G139800, Sobic.004G140850, Sobic.004G141800, Sobic.004G142700, Sobic.004G143300, Sobic.004G143550, Sobic.004G144100, Sobic.004G145600,
Sobic.004G145900, Sobic.004G146200, Sobic.004G147600, Sobic.004G148900, Sobic.004G149200, Sobic.004G149500, Sobic.004G153300, Sobic.004G154400, Sobic.004G155150, Sobic.004G156800, Sobic.004G159200, Sobic.004G161900, Sobic.004G162100, Sobic.004G162400, Sobic.004G162900, Sobic.004G163200, Sobic.004G163400, Sobic.004G164500, Sobic.004G165700, Sobic.004G166600, Sobic.004G167000, Sobic.004G167400, Sobic.004G167600, Sobic.004G168200, Sobic.004G168432,
Sobic.004G168900, Sobic.004G169100, Sobic.004G170100, Sobic.004G171300, Sobic.004G171350, Sobic.004G172500, Sobic.004G173100, Sobic.004G173700, Sobic.004G174000, Sobic.004G174200, Sobic.004G174500, Sobic.004G174800, Sobic.004G175000, Sobic.004G175200, Sobic.004G176200, Sobic.004G176400, Sobic.004G176500, Sobic.004G176900, Sobic.004G176950, Sobic.004G179500, Sobic.004G181100, Sobic.004G182201, Sobic.004G182800, Sobic.004G183200, Sobic.004G183300,
Sobic.004G183501, Sobic.004G184101, Sobic.004G184300, Sobic.004G184400, Sobic.004G184500, Sobic.004G184900, Sobic.004G185000, Sobic.004G185400, Sobic.004G185600, Sobic.004G186200, Sobic.004G186500, Sobic.004G186800, Sobic.004G187400, Sobic.004G187701, Sobic.004G188000, Sobic.004G188201, Sobic.004G188800, Sobic.004G190400, Sobic.004G190900, Sobic.004G191800, Sobic.004G193000, Sobic.004G193100, Sobic.004G193200, Sobic.004G193350, Sobic.004G194400,
Sobic.004G195800, Sobic.004G196200, Sobic.004G198400, Sobic.004G198500, Sobic.004G199700, Sobic.004G200000, Sobic.004G200100, Sobic.004G200900, Sobic.004G202200, Sobic.004G202300, Sobic.004G202400, Sobic.004G203100, Sobic.004G205100, Sobic.004G205200, Sobic.004G206300, Sobic.004G206500, Sobic.004G206700, Sobic.004G207350, Sobic.004G207400, Sobic.004G207600, Sobic.004G207700, Sobic.004G208100, Sobic.004G208201, Sobic.004G209600, Sobic.004G210000,
Sobic.004G210101, Sobic.004G210601, Sobic.004G210800, Sobic.004G211100, Sobic.004G212350, Sobic.004G213900, Sobic.004G215200, Sobic.004G215700, Sobic.004G216200, Sobic.004G216500, Sobic.004G216600, Sobic.004G217100, Sobic.004G217400, Sobic.004G217450, Sobic.004G219100, Sobic.004G220700, Sobic.004G221500, Sobic.004G221900, Sobic.004G223100, Sobic.004G223900, Sobic.004G225400, Sobic.004G226200, Sobic.004G227100, Sobic.004G227300, Sobic.004G227700,
Sobic.004G229500, Sobic.004G229900, Sobic.004G230100, Sobic.004G230800, Sobic.004G232300, Sobic.004G233000, Sobic.004G233300, Sobic.004G234600, Sobic.004G235100, Sobic.004G235300, Sobic.004G236100, Sobic.004G236901, Sobic.004G239200, Sobic.004G239800, Sobic.004G240100, Sobic.004G240500, Sobic.004G241700, Sobic.004G242500, Sobic.004G243400, Sobic.004G243900, Sobic.004G244200, Sobic.004G244300, Sobic.004G245000, Sobic.004G245100, Sobic.004G245400,
Sobic.004G246100, Sobic.004G248900, Sobic.004G250400, Sobic.004G250500, Sobic.004G251701, Sobic.004G252800, Sobic.004G253000, Sobic.004G254100, Sobic.004G254600, Sobic.004G254700, Sobic.004G255200, Sobic.004G255300, Sobic.004G256200, Sobic.004G257350, Sobic.004G258400, Sobic.004G258700, Sobic.004G259366, Sobic.004G259500, Sobic.004G260000, Sobic.004G260500, Sobic.004G261100, Sobic.004G264600, Sobic.004G268000, Sobic.004G268100, Sobic.004G269500,
Sobic.004G270100, Sobic.004G271400, Sobic.004G274000, Sobic.004G275600, Sobic.004G275900, Sobic.004G276166, Sobic.004G277600, Sobic.004G278700, Sobic.004G278800, Sobic.004G280100, Sobic.004G280700, Sobic.004G280800, Sobic.004G280900, Sobic.004G281750, Sobic.004G281800, Sobic.004G282500, Sobic.004G283500, Sobic.004G285500, Sobic.004G286100, Sobic.004G293800, Sobic.004G295050, Sobic.004G297950, Sobic.004G298000, Sobic.004G299200, Sobic.004G299850,
Sobic.004G300100, Sobic.004G300701, Sobic.004G301800, Sobic.004G302600, Sobic.004G303550, Sobic.004G303700, Sobic.004G304100, Sobic.004G304550, Sobic.004G304900, Sobic.004G309600, Sobic.004G310200, Sobic.004G311600, Sobic.004G311750, Sobic.004G313200, Sobic.004G313300, Sobic.004G313500, Sobic.004G314000, Sobic.004G314500, Sobic.004G314800, Sobic.004G315600, Sobic.004G315800, Sobic.004G318200, Sobic.004G318600, Sobic.004G318700, Sobic.004G322550,
Sobic.004G324700, Sobic.004G324800, Sobic.004G325400, Sobic.004G326000, Sobic.004G326100, Sobic.004G328601, Sobic.004G329500, Sobic.004G329700, Sobic.004G330000, Sobic.004G330100, Sobic.004G330300, Sobic.004G330600, Sobic.004G330800, Sobic.004G332800, Sobic.004G333600, Sobic.004G334300, Sobic.004G334900, Sobic.004G337132, Sobic.004G337900, Sobic.004G337925, Sobic.004G340200, Sobic.004G340800, Sobic.004G342800, Sobic.004G343000, Sobic.004G345001,
Sobic.004G345100, Sobic.004G345500, Sobic.004G347866, Sobic.004G348000, Sobic.004G349500, Sobic.004G349550, Sobic.004G349600, Sobic.004G349900, Sobic.004G350100, Sobic.004G350400, Sobic.004G350600, Sobic.004G350900, Sobic.004G351866, Sobic.004G351932, Sobic.004G352900, Sobic.004G353650, Sobic.004G353700, Sobic.004G355101, Sobic.004G355401, Sobic.004G355900, Sobic.004G356200, Sobic.004G356700, Sobic.004G357000, Sobic.004G357400, Sobic.004G357700,
Sobic.004G358000, Sobic.005G001300, Sobic.005G001400, Sobic.005G002400, Sobic.005G003800, Sobic.005G004500, Sobic.005G005000, Sobic.005G005600, Sobic.005G007800, Sobic.005G008101, Sobic.005G008500, Sobic.005G008700, Sobic.005G008800, Sobic.005G009100, Sobic.005G009200, Sobic.005G009600, Sobic.005G013901, Sobic.005G015100, Sobic.005G015700, Sobic.005G016100, Sobic.005G016550, Sobic.005G017100, Sobic.005G017150, Sobic.005G017500, Sobic.005G018500,
Sobic.005G021950, Sobic.005G022400, Sobic.005G022800, Sobic.005G023000, Sobic.005G023100, Sobic.005G024000, Sobic.005G024200, Sobic.005G024600, Sobic.005G025400, Sobic.005G025500, Sobic.005G025600, Sobic.005G026600, Sobic.005G026900, Sobic.005G027300, Sobic.005G027680, Sobic.005G027840, Sobic.005G027920, Sobic.005G028200, Sobic.005G028300, Sobic.005G029500, Sobic.005G030200, Sobic.005G030266, Sobic.005G030700, Sobic.005G030850, Sobic.005G031100,
Sobic.005G031400, Sobic.005G031600, Sobic.005G033801, Sobic.005G034400, Sobic.005G035300, Sobic.005G035600, Sobic.005G036400, Sobic.005G036600, Sobic.005G038200, Sobic.005G040800, Sobic.005G041000, Sobic.005G041100, Sobic.005G041200, Sobic.005G041500, Sobic.005G044100, Sobic.005G044400, Sobic.005G045000, Sobic.005G045700, Sobic.005G046600, Sobic.005G047500, Sobic.005G048250, Sobic.005G048300, Sobic.005G048800, Sobic.005G049100, Sobic.005G049966,
Sobic.005G050100, Sobic.005G050800, Sobic.005G052700, Sobic.005G054401, Sobic.005G054800, Sobic.005G055300, Sobic.005G055700, Sobic.005G057750, Sobic.005G058000, Sobic.005G058100, Sobic.005G058200, Sobic.005G058900, Sobic.005G059400, Sobic.005G060000, Sobic.005G060300, Sobic.005G061000, Sobic.005G061400, Sobic.005G062800, Sobic.005G063500, Sobic.005G064500, Sobic.005G067000, Sobic.005G067933, Sobic.005G068500, Sobic.005G068600, Sobic.005G069332,
Sobic.005G070200, Sobic.005G072100, Sobic.005G072500, Sobic.005G073200, Sobic.005G073300, Sobic.005G074000, Sobic.005G074200, Sobic.005G075500, Sobic.005G075800, Sobic.005G077001, Sobic.005G077300, Sobic.005G077400, Sobic.005G077466, Sobic.005G077532, Sobic.005G077600, Sobic.005G077933, Sobic.005G077966, Sobic.005G078000, Sobic.005G078132, Sobic.005G078300, Sobic.005G078950, Sobic.005G079400, Sobic.005G079700, Sobic.005G080400, Sobic.005G082600,
Sobic.005G082780, Sobic.005G082820, Sobic.005G082860, Sobic.005G085200, Sobic.005G088700, Sobic.005G088900, Sobic.005G089000, Sobic.005G089200, Sobic.005G089300, Sobic.005G089600, Sobic.005G090100, Sobic.005G090900, Sobic.005G091100, Sobic.005G092301, Sobic.005G093000, Sobic.005G093300, Sobic.005G093901, Sobic.005G095700, Sobic.005G097800, Sobic.005G098800, Sobic.005G100000, Sobic.005G100200, Sobic.005G100250, Sobic.005G100400, Sobic.005G101700,
Sobic.005G102900, Sobic.005G104200, Sobic.005G106200, Sobic.005G106900, Sobic.005G108501, Sobic.005G108801, Sobic.005G110403, Sobic.005G110523, Sobic.005G110526, Sobic.005G110538, Sobic.005G110562, Sobic.005G112066, Sobic.005G112632, Sobic.005G113300, Sobic.005G117001, Sobic.005G117500, Sobic.005G117801, Sobic.005G122700, Sobic.005G122850, Sobic.005G124600, Sobic.005G124700, Sobic.005G125950, Sobic.005G127500, Sobic.005G128100, Sobic.005G128800,
Sobic.005G130001, Sobic.005G132300, Sobic.005G132600, Sobic.005G132700, Sobic.005G133000, Sobic.005G133100, Sobic.005G133133, Sobic.005G133166, Sobic.005G133266, Sobic.005G133500, Sobic.005G133600, Sobic.005G133700, Sobic.005G134501, Sobic.005G136200, Sobic.005G137000, Sobic.005G137700, Sobic.005G138150, Sobic.005G138500, Sobic.005G138600, Sobic.005G138800, Sobic.005G138900, Sobic.005G139075, Sobic.005G139150, Sobic.005G139300, Sobic.005G139400,
Sobic.005G142101, Sobic.005G142200, Sobic.005G142400, Sobic.005G142500, Sobic.005G144201, Sobic.005G144500, Sobic.005G144800, Sobic.005G145201, Sobic.005G145700, Sobic.005G148000, Sobic.005G148201, Sobic.005G148900, Sobic.005G152300, Sobic.005G154300, Sobic.005G155100, Sobic.005G155300, Sobic.005G156450, Sobic.005G156600, Sobic.005G156800, Sobic.005G157100, Sobic.005G157600, Sobic.005G158100, Sobic.005G158400, Sobic.005G160801, Sobic.005G160900,
Sobic.005G163100, Sobic.005G163200, Sobic.005G163301, Sobic.005G164300, Sobic.005G165032, Sobic.005G165100, Sobic.005G165300, Sobic.005G165632, Sobic.005G165700, Sobic.005G165900, Sobic.005G166200, Sobic.005G167400, Sobic.005G167500, Sobic.005G167800, Sobic.005G168000, Sobic.005G168600, Sobic.005G169300, Sobic.005G169600, Sobic.005G170700, Sobic.005G170900, Sobic.005G171900, Sobic.005G172000, Sobic.005G175150, Sobic.005G177700, Sobic.005G178550,
Sobic.005G178950, Sobic.005G179500, Sobic.005G181000, Sobic.005G182200, Sobic.005G182300, Sobic.005G182600, Sobic.005G185000, Sobic.005G185150, Sobic.005G186000, Sobic.005G186400, Sobic.005G187600, Sobic.005G189300, Sobic.005G190400, Sobic.005G190500, Sobic.005G194900, Sobic.005G195301, Sobic.005G196000, Sobic.005G196200, Sobic.005G196533, Sobic.005G196900, Sobic.005G197300, Sobic.005G197900, Sobic.005G200800, Sobic.005G201400, Sobic.005G201501,
Sobic.005G201700, Sobic.005G201900, Sobic.005G203300, Sobic.005G203700, Sobic.005G203750, Sobic.005G203800, Sobic.005G204600, Sobic.005G204800, Sobic.005G206601, Sobic.005G207200, Sobic.005G207800, Sobic.005G207900, Sobic.005G208600, Sobic.005G208700, Sobic.005G209400, Sobic.005G210000, Sobic.005G210300, Sobic.005G210350, Sobic.005G210500, Sobic.005G210600, Sobic.005G211400, Sobic.005G211600, Sobic.005G211700, Sobic.005G212400, Sobic.005G213000,
Sobic.005G213300, Sobic.005G213400, Sobic.005G217700, Sobic.005G220000, Sobic.005G220101, Sobic.005G220680, Sobic.005G221250, Sobic.005G221675, Sobic.005G223000, Sobic.005G225200, Sobic.005G225800, Sobic.005G226100, Sobic.005G226600, Sobic.005G227300, Sobic.005G227400, Sobic.005G230300, Sobic.005G232000, Sobic.006G000200, Sobic.006G000700, Sobic.006G003300, Sobic.006G003501, Sobic.006G004500, Sobic.006G006450, Sobic.006G007600, Sobic.006G009300,
Sobic.006G010900, Sobic.006G011350, Sobic.006G012000, Sobic.006G012900, Sobic.006G013900, Sobic.006G014000, Sobic.006G014900, Sobic.006G016200, Sobic.006G016500, Sobic.006G019901, Sobic.006G020600, Sobic.006G022200, Sobic.006G022400, Sobic.006G022800, Sobic.006G023000, Sobic.006G024450, Sobic.006G027101, Sobic.006G027200, Sobic.006G028000, Sobic.006G028250, Sobic.006G029400, Sobic.006G029700, Sobic.006G031300, Sobic.006G033900, Sobic.006G034250,
Sobic.006G034300, Sobic.006G037150, Sobic.006G038000, Sobic.006G038100, Sobic.006G038951, Sobic.006G039000, Sobic.006G039300, Sobic.006G039400, Sobic.006G039900, Sobic.006G041266, Sobic.006G041750, Sobic.006G041800, Sobic.006G045200, Sobic.006G045700, Sobic.006G045800, Sobic.006G046300, Sobic.006G048775, Sobic.006G049633, Sobic.006G050050, Sobic.006G051750, Sobic.006G053900, Sobic.006G058300, Sobic.006G059900, Sobic.006G061201, Sobic.006G061900,
Sobic.006G063700, Sobic.006G064200, Sobic.006G064300, Sobic.006G068000, Sobic.006G068400, Sobic.006G069000, Sobic.006G073001, Sobic.006G073500, Sobic.006G075500, Sobic.006G076601, Sobic.006G077700, Sobic.006G078600, Sobic.006G079100, Sobic.006G079800, Sobic.006G082000, Sobic.006G083100, Sobic.006G084000, Sobic.006G084600, Sobic.006G085500, Sobic.006G086600, Sobic.006G087800, Sobic.006G088500, Sobic.006G089200, Sobic.006G092800, Sobic.006G094100,
Sobic.006G094300, Sobic.006G095500, Sobic.006G099100, Sobic.006G099300, Sobic.006G099501, Sobic.006G100266, Sobic.006G100900, Sobic.006G102650, Sobic.006G103601, Sobic.006G103700, Sobic.006G104800, Sobic.006G105800, Sobic.006G107332, Sobic.006G107600, Sobic.006G108766, Sobic.006G108832, Sobic.006G109600, Sobic.006G110500, Sobic.006G111800, Sobic.006G113200, Sobic.006G113301, Sobic.006G114100, Sobic.006G114500, Sobic.006G115200, Sobic.006G116100,
Sobic.006G116200, Sobic.006G118150, Sobic.006G118300, Sobic.006G118700, Sobic.006G119100, Sobic.006G123400, Sobic.006G123900, Sobic.006G124500, Sobic.006G125700, Sobic.006G127750, Sobic.006G129600, Sobic.006G135500, Sobic.006G135800, Sobic.006G135900, Sobic.006G138600, Sobic.006G138850, Sobic.006G139000, Sobic.006G142400, Sobic.006G144700, Sobic.006G145000, Sobic.006G146300, Sobic.006G146500, Sobic.006G146600, Sobic.006G148600, Sobic.006G152000,
Sobic.006G152400, Sobic.006G152700, Sobic.006G153200, Sobic.006G156600, Sobic.006G157800, Sobic.006G158332, Sobic.006G158600, Sobic.006G170700, Sobic.006G172651, Sobic.006G176000, Sobic.006G178400, Sobic.006G179300, Sobic.006G179500, Sobic.006G180200, Sobic.006G183800, Sobic.006G184000, Sobic.006G184300, Sobic.006G185100, Sobic.006G185200, Sobic.006G185300, Sobic.006G188500, Sobic.006G189200, Sobic.006G189300, Sobic.006G189801, Sobic.006G190100,
Sobic.006G190700, Sobic.006G192150, Sobic.006G198000, Sobic.006G202000, Sobic.006G203400, Sobic.006G203700, Sobic.006G203800, Sobic.006G206700, Sobic.006G209200, Sobic.006G209700, Sobic.006G210300, Sobic.006G210600, Sobic.006G212700, Sobic.006G213200, Sobic.006G214300, Sobic.006G215000, Sobic.006G215700, Sobic.006G215900, Sobic.006G215950, Sobic.006G216600, Sobic.006G217200, Sobic.006G218100, Sobic.006G218400, Sobic.006G218900, Sobic.006G219150,
Sobic.006G219900, Sobic.006G221700, Sobic.006G221800, Sobic.006G222000, Sobic.006G223700, Sobic.006G226000, Sobic.006G226500, Sobic.006G228100, Sobic.006G232200, Sobic.006G234433, Sobic.006G235500, Sobic.006G235700, Sobic.006G238500, Sobic.006G243300, Sobic.006G244200, Sobic.006G244800, Sobic.006G245800, Sobic.006G247600, Sobic.006G247700, Sobic.006G247900, Sobic.006G248700, Sobic.006G249000, Sobic.006G249700, Sobic.006G250700, Sobic.006G252400,
Sobic.006G252532, Sobic.006G254900, Sobic.006G259401, Sobic.006G260200, Sobic.006G260400, Sobic.006G260500, Sobic.006G260600, Sobic.006G261500, Sobic.006G261550, Sobic.006G262800, Sobic.006G263700, Sobic.006G263900, Sobic.006G266600, Sobic.006G267300, Sobic.006G268000, Sobic.006G269501, Sobic.006G269600, Sobic.006G269800, Sobic.006G270400, Sobic.006G271900, Sobic.006G272000, Sobic.006G272600, Sobic.006G273200, Sobic.006G273500, Sobic.006G274300,
Sobic.006G274866, Sobic.006G275800, Sobic.006G276000, Sobic.006G276600, Sobic.006G276801, Sobic.006G277750, Sobic.006G278500, Sobic.006G278600, Sobic.006G278700, Sobic.006G279000, Sobic.006G279100, Sobic.006G279700, Sobic.006G280250, Sobic.006G280300, Sobic.006G280600, Sobic.006G281200, Sobic.007G000800, Sobic.007G001300, Sobic.007G005400, Sobic.007G005800, Sobic.007G005850, Sobic.007G006900, Sobic.007G007100, Sobic.007G007400, Sobic.007G007700
